Acylcarnitine (5Z,8Z)-10-[(2S,3R)-3-[(2Z)-oct-2-en-1-yl]oxiran-2-yl]deca-5,8-dienoylcarnitine (SMP0123546, PW125002)

Organism: Homo sapiens
Category: Metabolite Pathway / Metabolic

Summary
(5Z,8Z)-10-[(2S,3R)-3-[(2Z)-oct-2-en-1-yl]oxiran-2-yl]deca-5,8-dienoylcarnitine is an acylcarnitine. The general role of acylcarnitines is to transport acyl-groups, organic acids and fatty acids, from the cytoplasm into the mitochondria so that they can be broken down to produce energy. As part of this process, (5Z,8Z)-10-[(2S,3R)-3-[(2Z)-oct-2-en-1-yl]oxiran-2-yl]deca-5,8-dienoic acid is first transported into the cell via the long-chain fatty acid transport protein 1 (FATP1). Once inside the cell it undergoes a reaction to form an acyl-CoA derivative called (5Z,8Z)-10-[(2S,3R)-3-[(2Z)-oct-2-en-1-yl]oxiran-2-yl]deca-5,8-dienoyl-CoA. This reaction is facilitated by the long-chain fatty-acid CoA ligase 1 protein, which adds a CoA moiety to appropriate acyl groups. Many acyl-CoA groups will then further react with other zwitterionic compounds such as carnitine (to form acylcarnitines) and amino acids (to form acyl amides). The carnitine needed to form acylcarnitines inside the cell is transported into the cell by the organic cation/carnitine transporter 2. In forming an acylcarnitine derivative, (5Z,8Z)-10-[(2S,3R)-3-[(2Z)-oct-2-en-1-yl]oxiran-2-yl]deca-5,8-dienoyl-CoA reacts with L-carnitine to form (5Z,8Z)-10-[(2S,3R)-3-[(2Z)-oct-2-en-1-yl]oxiran-2-yl]deca-5,8-dienoylcarnitine. This reaction is catalyzed by carnitine O-palmitoyltransferase. This enzyme resides in the mitochondrial outer membrane. While this reaction takes place, the (5Z,8Z)-10-[(2S,3R)-3-[(2Z)-oct-2-en-1-yl]oxiran-2-yl]deca-5,8-dienoylcarnitine is moved into the mitochondrial intermembrane space. Following the reaction, the newly synthesized acylcarnitine is transported into the mitochondrial matrix by a mitochondrial carnitine/acylcarnitine carrier protein found in the mitochondrial inner membrane. Once in the matrix, (5Z,8Z)-10-[(2S,3R)-3-[(2Z)-oct-2-en-1-yl]oxiran-2-yl]deca-5,8-dienoylcarnitine can react with the carnitine O-palmitoyltransferase 2 enzyme found in the mitochondrial inner membrane to once again form (5Z,8Z)-10-[(2S,3R)-3-[(2Z)-oct-2-en-1-yl]oxiran-2-yl]deca-5,8-dienoyl-CoA and L-carnitine. (5Z,8Z)-10-[(2S,3R)-3-[(2Z)-oct-2-en-1-yl]oxiran-2-yl]deca-5,8-dienoyl-CoA then enters into the mitochondrial beta-oxidation pathway to form aceytl-CoA. Acetyl-CoA can go on to enter the TCA cycle, or it can react with L-carnitine to form L-acetylcarnitine in a reaction catalyzed by Carnitine O-acetyltransferase. This reaction can occur in both directions, and L-acetylcarnitine and CoA can react to form acetyl-CoA and L-carnitine in certain circumstances. Finally, acetyl-CoA in the cytosol can be catalyzed by acetyl-CoA carboxylase 1 to form malonyl-CoA, which inhibits the action of carnitine O-palmitoyltransferase 1, thereby preventing (5Z,8Z)-10-[(2S,3R)-3-[(2Z)-oct-2-en-1-yl]oxiran-2-yl]deca-5,8-dienoylcarnitine from forming and thereby preventing it from being transported into the mitochondria.

Proteins
Carnitine O-palmitoyltransferase 1, liver isoform (CPT1A, P50416); Long-chain fatty acid transport protein 1 (SLC27A1, Q6PCB7); Mitochondrial carnitine/acylcarnitine carrier protein (SLC25A20, O43772); Long-chain-fatty-acid--CoA ligase 1 (ACSL1, P33121); Acetyl-CoA carboxylase 1 (ACACA, Q13085); Malonyl-CoA decarboxylase, mitochondrial (MLYCD, O95822); Carnitine O-palmitoyltransferase 2, mitochondrial (CPT2, P23786); Carnitine O-acetyltransferase (CRAT, P43155); Transporter

Genes in the diagram
SLC22A5

Compounds and other labels in the diagram
Acetyl-CoA; Adenosine monophosphate; Adenosine triphosphate; Biotin; Carbon dioxide; Coenzyme A; Fatty Acids; L-Acetylcarnitine; L-Carnitine; Magnesium; Malonyl-CoA; Manganese; Pyrophosphate

Reactions among these elements
1. Malonyl-CoA => Acetyl-CoA + Carbon dioxide; enzyme: Malonyl-CoA decarboxylase, mitochondrial (MLYCD)
2. Acetyl-CoA + L-Carnitine <=> L-Acetylcarnitine + Coenzyme A; enzyme: Carnitine O-acetyltransferase (CRAT)
3. L-Acetylcarnitine + L-Carnitine => Acetyl-CoA + Coenzyme A; enzyme: Carnitine O-acetyltransferase (CRAT)
4. Acetyl-CoA => Malonyl-CoA; enzyme: Acetyl-CoA carboxylase 1 (ACACA)

References
PMID 1607358, PMID 8584017, PMID 14702039, PMID 12189492, PMID 7892212